L-kynurenine degradation in Patiriisocius marinus

Class: Amino-acid degradation. Proteins placed by automatic annotation (unreviewed entries).

Sub-pathway: L-alanine and anthranilate from L-kynurenine
Step 1 of 1: kynureninase (EC 3.7.1.3). Genes: kynU (ULMA_19100, A0A5J4IZ62)
  L-kynurenine + H2O = anthranilate + L-alanine + H(+) [RHEA:16813]
  3-hydroxy-L-kynurenine + H2O = 3-hydroxyanthranilate + L-alanine + H(+) [RHEA:25143]
